Organism: Mesocricetibacter intestinalis. Proteins placed by automatic annotation (unreviewed entries).

Sub-pathway: XMP from IMP
Step 1 of 1: IMP dehydrogenase (EC 1.1.1.205). Genes: guaB (EDC45_1937, A0A4R6V6E9)
  IMP + NAD(+) + H2O = XMP + NADH + H(+) [RHEA:11708]

Pathway: XMP biosynthesis via de novo pathway (purine metabolism) in Mesocricetibacter intestinalis.
